# Glutathione metabolism - Bifidobacterium breve ACS-071-V-Sch8b
KEGG pathway bbv00480
Organism: Bifidobacterium breve ACS-071-V-Sch8b (Prokaryotes > Bacteria > Actinomycetota > Bifidobacterium)
Projected from a reference pathway through KEGG orthologs, so not all of it need apply to this organism.
Class: Metabolism > Metabolism of other amino acids

[Reactions]
* L-Glutamate => gamma-L-Glutamyl-L-cysteine. ATP + L-Glutamate + L-Cysteine <=> ADP + Orthophosphate + gamma-L-Glutamyl-L-cysteine (R00894, EC 6.3.2.2). Catalysed by glutamate---cysteine ligase: HMPREF9228_1489.
* Cys-Gly => Glycine + L-Cysteine. Cys-Gly + H2O <=> L-Cysteine + Glycine (R00899, EC 3.4.11.2). Catalysed by aminopeptidase N: pepN (HMPREF9228_1386).
* R-S-Cysteinylglycine => S-Substituted L-cysteine + Glycine. R-S-Cysteinylglycine + H2O <=> S-Substituted L-cysteine + Glycine (R04951, EC 3.4.11.2). Catalysed by aminopeptidase N: pepN.
* NADP+ => NADPH. Isocitrate + NADP+ <=> 2-Oxoglutarate + CO2 + NADPH + H+ (R00267, EC 1.1.1.42). Catalysed by isocitrate dehydrogenase: HMPREF9228_0768.
* NADP+ => NADPH. 6-Phospho-D-gluconate + NADP+ <=> D-Ribulose 5-phosphate + CO2 + NADPH + H+ (R01528, EC 1.1.1.44). Catalysed by 6-phosphogluconate dehydrogenase: gnd (HMPREF9228_0246).
* NADP+ => NADPH. beta-D-Glucose 6-phosphate + NADP+ <=> D-Glucono-1,5-lactone 6-phosphate + NADPH + H+ (R02736, EC 1.1.1.363, 1.1.1.49). Catalysed by glucose-6-phosphate 1-dehydrogenase: zwf (HMPREF9228_0249).
